Target: A0A8I6AQV6
Organism: Rattus norvegicus (translated from human by orthology)
Identifier: A0A8I6AQV6

Regulation collected from pathway and interaction resources:
- Snca (Alpha-synuclein) inhibits A0A8I6AQV6 [BioGRID, HINT, IntAct, SIGNOR; PMID 29608598, 20798282, 31686426, 31110017]
- Syp activates A0A8I6AQV6 [HPRD, SIGNOR; PMID 12181340, 12485399, 17331077, 26903854]
- A6J4J4 acts on A0A8I6AQV6 [SPIKE; PMID 17525332]
- Cadps activates A0A8I6AQV6 [SIGNOR; PMID 24363652]
- Cadps2 activates A0A8I6AQV6 [SIGNOR; PMID 24363652]
- Myo5a activates A0A8I6AQV6 [SIGNOR; PMID 21077886]
- Snap91 activates A0A8I6AQV6 [SIGNOR; PMID 26903854]
- Ston2 (Stonin-2) activates A0A8I6AQV6 [SIGNOR; PMID 26903854]
- Signalling regulators without a cited paper, each activates A0A8I6AQV6: Rab3a, Rab3gap2, Rims1, Slc17a7, Slc18a2, Stxbp1, Syt1 [Wang]
- A0A0G2JSI8 regulates transcription of A0A8I6AQV6 [HTRIdb; PMID 20610535]
- Egr1 induces transcription of A0A8I6AQV6 [DoRothEA-A, ExTRI, HTRI, HTRIdb, NTNU.Curated, PAZAR, RegNetwork, TRED, DoRothEA confidence A; PMID 8774732]
- Foxp3 regulates transcription of A0A8I6AQV6 [HTRIdb; PMID 20554955]
- Myc (Myc proto-oncogene protein) induces transcription of A0A8I6AQV6 [DoRothEA-A, HTRI, HTRIdb, RegNetwork, TRED, DoRothEA confidence A; PMID 12695333]
- Sp1 (Transcription factor Sp1) induces transcription of A0A8I6AQV6 [DoRothEA-A, ExTRI, HTRI, HTRIdb, JASPAR, RegNetwork, TFactS, TRED, TRRD, TRRUST, DoRothEA confidence A; PMID 8774732]
- Binding partners, no direction known: A6J0S7 [HINT, HuRI; PMID 12828989]; Prkd3 [HPRD, IntAct, Lit-BM-17, SPIKE; PMID 17196367]; Rabac1 [HPRD, Lit-BM-17, SPIKE; PMID 9341137, 16189514]; Snap23 [HINT, HPRD, SPIKE; PMID 10713150, 35271311, 16189514]; Snap29 [HINT, IntAct; PMID 33961781, 25416956]; Stx11 [HINT, HPRD, SPIKE; PMID 10036234, 33961781, 16189514]; Stx1a [HINT, HPRD, HuRI, IntAct, Lit-BM-17, Wang; PMID 10100611, 11832227, 12093152, 20798282, 9030619, 32296183, 10449403, 7553862]; Stx1b [HINT, HPRD, HuRI, IntAct, KEGG; PMID 12093152, 38225382, 32296183]; Stxbp2 [HPRD, SPIKE; PMID 12773094, 16189514]; Sypl1 [HINT, HPRD; PMID 33961781, 35271311, 10370136]; Trpc3 [HPRD, TRIP; PMID 15327778]; Vamp8 [HINT, HPRD; PMID 10336434, 12130530]; Vapa [BioGRID, HPRD, SPIKE; PMID 9657962, 16189514]; Vapb [HPRD, SPIKE; PMID 9920726, 16189514]; Vcp [HINT, IntAct; PMID 27762274, 32814053]